Arginine and proline metabolism in unclassified Clostridiales 4 (metagenomic species pangenome msp_0899)
Subsystem of Gut microbiome atlas model msp_0899, a genome-scale metabolic model of unclassified Clostridiales 4 (metagenomic species pangenome msp_0899). It holds 16 reactions.
The model file names no subsystems; reactions are grouped by the subsystem or pathway that their identifiers have in BiGG, VMH, KEGG or MetaCyc, so a group may be only a fragment of its pathway.

1. L-Arginine carboxy-lyase, EC 4.1.1.19
   L-Arginine + H+ -> CO2 + Agmatine  (cytosol)

2. Urea:carbon-dioxide ligase (ADP-forming), EC 6.3.4.6
   ATP + Urea + H2CO3 -> ADP + Phosphate + H+ + Allophanate  (cytosol)

3. L-Proline:NAD+ 5-oxidoreductase, EC 1.5.1.2
   NAD + L-Proline <-> NADH + H+ + 1-Pyrroline-5-carboxylate  (cytosol)

4. L-Proline:NADP+ 5-oxidoreductase, EC 1.5.1.2
   NADP + L-Proline <-> NADPH + H+ + 1-Pyrroline-5-carboxylate  (cytosol)

5. N2-Acetyl-L-ornithine:2-oxoglutarate aminotransferase, EC 2.6.1.11
   2-Oxoglutarate + N-Acetylornithine <-> L-Glutamate + 2-Acetamido-5-oxopentanoate  (cytosol)

6. ATP:L-glutamate 5-phosphotransferase, EC 2.7.2.11
   ATP + L-Glutamate + H+ <-> ADP + L-Glutamyl 5-phosphate  (cytosol)

7. L-Glutamate-5-semialdehyde:NADP+ 5-oxidoreductase (phosphorylationg), EC 1.2.1.41
   NADP + Phosphate + L-Glutamate5-semialdehyde <-> NADPH + L-Glutamyl 5-phosphate  (cytosol)

8. N2-Acetyl-L-ornithine:L-glutamate N-acetyltransferase, EC 2.3.1.35
   L-Glutamate + N-Acetylornithine <-> Ornithine + N-Acetyl-L-glutamate  (cytosol)

9. L-Ornithine carboxy-lyase, EC 4.1.1.17
   Ornithine + H+ -> CO2 + Putrescine  (cytosol)

10. Carbamoyl-phosphate:L-ornithine carbamoyltransferase, EC 2.1.3.3
   Ornithine + Carbamoylphosphate -> Phosphate + 2 H+ + Citrulline  (cytosol)

11. L-Arginine,NADPH:oxygen oxidoreductase (nitric-oxide-forming), EC 1.14.13.39
   3 NADPH + 4 O2 + 2 L-Arginine + 3 H+ <-> 4 H2O + 3 NADP + 2 Citrulline + 2 NO  (cytosol)

12. ATP:N-acetyl-L-glutamate 5-phosphotransferase, EC 2.7.2.8
   ATP + H+ + N-Acetyl-L-glutamate <-> ADP + n-acetylglutamyl-phosphate  (cytosol)

13. N-Acetyl-L-glutamate-5-semialdehyde:NADP+ 5-oxidoreductase, EC 1.2.1.38
   NADP + Phosphate + 2-Acetamido-5-oxopentanoate <-> NADPH + n-acetylglutamyl-phosphate  (cytosol)

14. trans-4-Hydroxy-L-proline:NAD+ 5-oxidoreductase, EC 1.5.1.2, 1.5.1.12
   NAD + trans-4-Hydroxy-L-proline <-> NADH + H+ + 3-Hydroxy-L-1-pyrroline-5-carboxylate  (cytosol)

15. trans-4-Hydroxy-L-proline:NADP+ 5-oxidoreductase, EC 1.5.1.2, 1.5.1.12
   NADP + trans-4-Hydroxy-L-proline <-> NADPH + H+ + 3-Hydroxy-L-1-pyrroline-5-carboxylate  (cytosol)

16. carbamoyl-phosphate:N2-acetyl-L-ornithine carbamoyltransferase, EC 2.1.3.9
   Carbamoylphosphate + N-Acetylornithine -> Phosphate + 2 H+ + N-Acetyl-L-citrulline  (cytosol)